Protein lipoylation via endogenous pathway in Streptomyces tateyamensis

Class: Protein modification. Proteins placed by automatic annotation (unreviewed entries).

Sub-pathway: protein N(6)-(lipoyl)lysine from octanoyl-[acyl-carrier-protein]
Step 1 of 2: lipoyl(octanoyl) transferase (EC 2.3.1.181). Genes: lipB (C7C46_17660, A0A2V4N8E3)
  octanoyl-[ACP] + L-lysyl-[protein] = N(6)-octanoyl-L-lysyl-[protein] + holo-[ACP] + H(+) [RHEA:17665]
Step 2 of 2: lipoyl synthase (EC 2.8.1.8). Genes: lipA (C7C46_17665, A0A2V4N4K0)
  [[Fe-S] cluster scaffold protein carrying a second [4Fe-4S](2+) cluster] + N(6)-octanoyl-L-lysyl-[protein] + 2 oxidized [2Fe-2S]-[ferredoxin] + 2 S-adenosyl-L-methionine + 4 H(+) = [[Fe-S] cluster scaffold protein] + N(6)-[(R)-dihydrolipoyl]-L-lysyl-[protein] + 4 Fe(3+) + 2 hydrogen sulfide + 2 5'-deoxyadenosine + 2 L-methionine + 2 reduced [2Fe-2S]-[ferredoxin] [RHEA:16585]
